Protein modification > protein folding > protein folding catalyst (Cyclophilin)
Lotus japonicus, MapMan bin assignment (MapMan store resource 543)

Identifier: 18.13.1
Parent bin: Protein modification > protein folding

Genes assigned to this bin (22):
lotjagi1g1v0329100, lotjagi1g1v0386100, lotjagi1g1v0560400, lotjagi1g1v0715100, lotjagi1g1v0733700, lotjagi1g1v0753600, lotjagi1g1v0785800, lotjagi2g1v0247600, lotjagi2g1v0409700, lotjagi3g1v0174700, lotjagi3g1v0316100, lotjagi3g1v0321400, lotjagi3g1v0431500, lotjagi3g1v0522000_lc, lotjagi3g1v0530700, lotjagi3g1v0530900, lotjagi4g1v0107700, lotjagi5g1v0048200, lotjagi5g1v0236400, lotjagi5g1v0366000, lotjagi6g1v0074600, lotjagi6g1v0113500
